Organism: Arabidopsis thaliana
Source: MapMan bin assignment (MapMan store resource 532)

Genes assigned to this bin (2):
- ATJ1 (DNAJ heat shock family protein)
- GFA2 (gametophytic factor 2)

MapMan bin: Protein homeostasis > protein quality control > mitochondrial Hsp70 chaperone system > co-chaperone (Hsp40)
Identifier: 19.1.3.2
Parent bin: Protein homeostasis > protein quality control > mitochondrial Hsp70 chaperone system
